Glycogen biosynthesis in Cytospora schulzeri

Class: Glycan biosynthesis. Proteins placed by automatic annotation (unreviewed entries).

Member: glycogen(starch) synthase (EC 2.4.1.11). Genes: VMCG_02843 (A0A423WZQ0)
  [(1->4)-alpha-D-glucosyl](n) + UDP-alpha-D-glucose = [(1->4)-alpha-D-glucosyl](n+1) + UDP + H(+) [RHEA:18549]
Other members. Genes: VMCG_04444 (A0A423WTE3)
